AMP biosynthesis via de novo pathway in Bradyrhizobium oligotrophicum S58

Class: Purine metabolism. Proteins placed by automatic annotation (unreviewed entries).

Sub-pathway: AMP from IMP
Step 1 of 2: adenylosuccinate synthase (EC 6.3.4.4). Genes: purA (S58_61130, M4ZE57)
  IMP + L-aspartate + GTP = N(6)-(1,2-dicarboxyethyl)-AMP + GDP + phosphate + 2 H(+) [RHEA:15753]
Step 2 of 2: adenylosuccinate lyase (EC 4.3.2.2). Genes: S58_47810 (M4ZWM7)
  (2S)-2-[5-amino-1-(5-phospho-beta-D-ribosyl)imidazole-4-carboxamido]succinate = 5-amino-1-(5-phospho-beta-D-ribosyl)imidazole-4-carboxamide + fumarate [RHEA:23920]
  N(6)-(1,2-dicarboxyethyl)-AMP = fumarate + AMP [RHEA:16853]
